MapMan bin: Cellular respiration > tricarboxylic acid cycle > succinate dehydrogenase complex > components
Species: Anthoceros agrestis
Database: MapMan bin assignment (PLAZA 5.0)
Identifier: 2.3.6.1
Parent bin: Cellular respiration > tricarboxylic acid cycle > succinate dehydrogenase complex
Child terms with annotated genes: Cellular respiration > tricarboxylic acid cycle > succinate dehydrogenase complex > components > flavoprotein component SDH1 (1); Cellular respiration > tricarboxylic acid cycle > succinate dehydrogenase complex > components > iron-sulphur component SDH2 (2); Cellular respiration > tricarboxylic acid cycle > succinate dehydrogenase complex > components > membrane-anchor component SDH3 (1); Cellular respiration > tricarboxylic acid cycle > succinate dehydrogenase complex > components > component SDH5 (1); Cellular respiration > tricarboxylic acid cycle > succinate dehydrogenase complex > components > component SDH7 (2)

Cellular respiration > tricarboxylic acid cycle > succinate dehydrogenase complex > components > flavoprotein component SDH1 (1):
AagrBONN_evm.TU.Sc2ySwM_368.2634

Cellular respiration > tricarboxylic acid cycle > succinate dehydrogenase complex > components > iron-sulphur component SDH2 (2):
- AagrBONN_evm.TU.Sc2ySwM_228.3907
- AagrBONN_evm.TU.Sc2ySwM_117.2699

Cellular respiration > tricarboxylic acid cycle > succinate dehydrogenase complex > components > membrane-anchor component SDH3 (1):
- AagrBONN_evm.TU.Sc2ySwM_344.249

Cellular respiration > tricarboxylic acid cycle > succinate dehydrogenase complex > components > component SDH5 (1):
AagrBONN_evm.TU.Sc2ySwM_344.3923

Cellular respiration > tricarboxylic acid cycle > succinate dehydrogenase complex > components > component SDH7 (2):
- AagrBONN_evm.TU.Sc2ySwM_362.1955
- AagrBONN_evm.TU.Sc2ySwM_344.5276
